Organism: Pseudoalteromonas espejiana. Proteins placed by automatic annotation (unreviewed entries).

Member: apolipoprotein N-acyltransferase (EC 2.3.1.269). Genes: lnt (PES01_22320, A0A510XXW7)
  N-terminal S-1,2-diacyl-sn-glyceryl-L-cysteinyl-[lipoprotein] + a glycerophospholipid = N-acyl-S-1,2-diacyl-sn-glyceryl-L-cysteinyl-[lipoprotein] + a 2-acyl-sn-glycero-3-phospholipid + H(+) [RHEA:48228]

Pathway: lipoprotein biosynthesis (N-acyl transfer) (protein modification) in Pseudoalteromonas espejiana.
